A KEGG organism pathway
Organism: Erythrobacter sp. THAF29 (Prokaryotes > Bacteria > Alphaproteobacteria > Erythrobacter)
Projected from a reference pathway through KEGG orthologs, so not all of it need apply to this organism.

## Reaction sequence 1
1) Phosphatidate => CDP-diacylglycerol. CTP + Phosphatidate <=> Diphosphate + CDP-diacylglycerol (R01799, EC 2.7.7.41). Catalysed by phosphatidate cytidylyltransferase: cdsA (FIU90_07835).
2) CDP-diacylglycerol => Phosphatidylserine. CDP-diacylglycerol + L-Serine <=> CMP + Phosphatidylserine (R01800, EC 2.7.8.8). Catalysed by CDP-diacylglycerol---serine O-phosphatidyltransferase: FIU90_07795.
3) Phosphatidylserine => Phosphatidylethanolamine. Phosphatidylserine <=> Phosphatidylethanolamine + CO2 (R02055, EC 4.1.1.65). Catalysed by phosphatidylserine decarboxylase: FIU90_07790.

## Further reactions
sn-Glycero-3-phosphocholine => sn-Glycerol 3-phosphate + Choline. sn-Glycero-3-phosphocholine + H2O <=> Choline + sn-Glycerol 3-phosphate (R01030, EC 3.1.4.46). Catalysed by glycerophosphoryl diester phosphodiesterase: glpQ (FIU90_00605), FIU90_01825.
sn-Glycerol 3-phosphate <=> Glycerone phosphate. sn-Glycerol 3-phosphate + NAD+ <=> Glycerone phosphate + NADH + H+ (R00842, EC 1.1.1.94). Catalysed by glycerol-3-phosphate dehydrogenase (NAD(P)+): gpsA (FIU90_12995).
1-Acyl-sn-glycerol 3-phosphate => Phosphatidate. Phosphatidate + CoA <=> 1-Acyl-sn-glycerol 3-phosphate + Acyl-CoA (R02241, EC 2.3.1.51). Catalysed by 1-acyl-sn-glycerol-3-phosphate acyltransferase: FIU90_04155.
sn-Glycerol 3-phosphate <=> Glycerone phosphate. sn-Glycerol 3-phosphate + NADP+ <=> Glycerone phosphate + NADPH + H+ (R00844, EC 1.1.1.94). Catalysed by glycerol-3-phosphate dehydrogenase (NAD(P)+): gpsA.
sn-Glycerol 3-phosphate <=> Glycerone phosphate. sn-Glycerol 3-phosphate + FAD <=> Glycerone phosphate + FADH2 (R00848, EC 1.1.5.3). Catalysed by glycerol-3-phosphate dehydrogenase: glpD (FIU90_13450).
sn-Glycerol 3-phosphate => 1-Acyl-sn-glycerol 3-phosphate. Acyl phosphate + sn-Glycerol 3-phosphate <=> 1-Acyl-sn-glycerol 3-phosphate + Orthophosphate (R12241, EC 2.3.1.275). Catalysed by acyl phosphate:glycerol-3-phosphate acyltransferase: plsY (FIU90_08745).
sn-Glycero-3-phosphoethanolamine => Ethanolamine + sn-Glycerol 3-phosphate. sn-Glycero-3-phosphoethanolamine + H2O <=> Ethanolamine + sn-Glycerol 3-phosphate (R01470, EC 3.1.4.46). Catalysed by glycerophosphoryl diester phosphodiesterase: glpQ, FIU90_01825.
CDP-diacylglycerol => Phosphatidylglycerophosphate. CDP-diacylglycerol + sn-Glycerol 3-phosphate <=> CMP + Phosphatidylglycerophosphate (R01801, EC 2.7.8.5). Catalysed by CDP-diacylglycerol---glycerol-3-phosphate 3-phosphatidyltransferase: FIU90_05805, pgsA (FIU90_07990).
Phosphatidylglycerol => Cardiolipin. 2 Phosphatidylglycerol <=> Cardiolipin + Glycerol (R07390, EC 2.7.8.-). Catalysed by cardiolipin synthase A/B: clsA (FIU90_00185).

## Other genes on the map
FIU90_05655: lysophospholipase L2 [K01048; EC 3.1.1.5]

Name of this pathway: Glycerophospholipid metabolism - Erythrobacter sp. THAF29
KEGG pathway erf00564
Class: Metabolism > Lipid metabolism

## Modules complete in this genome
Phosphatidylethanolamine (PE) biosynthesis, PA => PS => PE (M00093)
